# GSMUA_Achr3G32440_001 targets

Organism: Musa acuminata
Source: PlantRegMap
Method: promoter scan with the factor's binding motif, no further support

Genes with the motif in their promoter (1021):
GSMUA_Achr5G10380_001 GSMUA_Achr10G29820_001 GSMUA_Achr9G03900_001 GSMUA_Achr5G05590_001 GSMUA_Achr4G03910_001 GSMUA_Achr6G09500_001 GSMUA_Achr3G07132_001 GSMUA_Achr4G28590_001 GSMUA_Achr9G28030_001 GSMUA_Achr9G30100_001 GSMUA_Achr7G18180_001 GSMUA_Achr1G15030_001 GSMUA_Achr8G02460_001 GSMUA_Achr4G23330_001 GSMUA_Achr6G30380_001 GSMUA_Achr1G27570_001 GSMUA_Achr10G25390_001 GSMUA_Achr8G23510_001 GSMUA_Achr7G07250_001 GSMUA_Achr6G22400_001 GSMUA_AchrUn_randomG15650_001 GSMUA_Achr10G22600_001 GSMUA_Achr6G02360_001 GSMUA_Achr4G23070_001 GSMUA_Achr9G18650_001
GSMUA_Achr10G31290_001 GSMUA_Achr6G25130_001 GSMUA_Achr8G04540_001 GSMUA_Achr2G22860_001 GSMUA_Achr7G20560_001 GSMUA_Achr7G14010_001 GSMUA_Achr7G05740_001 GSMUA_Achr8G19010_001 GSMUA_Achr4G16780_001 GSMUA_Achr1G09250_001 GSMUA_Achr6G20130_001 GSMUA_Achr5G28320_001 GSMUA_Achr4G09230_001 GSMUA_Achr7G11330_001 GSMUA_Achr8G04480_001 GSMUA_Achr7G20670_001 GSMUA_Achr10G17290_001 GSMUA_AchrUn_randomG03790_001 GSMUA_Achr8G15750_001 GSMUA_Achr9G09830_001 GSMUA_Achr6G12100_001 GSMUA_Achr1G16530_001 GSMUA_Achr6G28130_001 GSMUA_Achr1G05290_001 GSMUA_Achr6G10200_001
GSMUA_Achr4G19350_001 GSMUA_Achr4G10140_001 GSMUA_AchrUn_randomG20690_001 GSMUA_AchrUn_randomG27680_001 GSMUA_Achr3G08400_001 GSMUA_Achr5G16410_001 GSMUA_Achr7G18820_001 GSMUA_Achr5G23610_001 GSMUA_Achr11G23430_001 GSMUA_Achr5G20840_001 GSMUA_Achr9G02750_001 GSMUA_Achr9G07550_001 GSMUA_Achr1G07540_001 GSMUA_Achr2G12730_001 GSMUA_Achr6G05500_001 GSMUA_AchrUn_randomG24950_001 GSMUA_Achr7G23790_001 GSMUA_Achr8G17390_001 GSMUA_Achr4G12480_001 GSMUA_Achr3G24050_001 GSMUA_Achr6G28450_001 GSMUA_AchrUn_randomG27330_001 GSMUA_Achr1G03130_001 GSMUA_Achr10G29620_001 GSMUA_Achr3G22780_001
GSMUA_Achr7G11820_001 GSMUA_Achr5G16480_001 GSMUA_Achr6G30112_001 GSMUA_Achr5G24980_001 GSMUA_Achr10G12140_001 GSMUA_Achr6G27880_001 GSMUA_Achr7G04940_001 GSMUA_Achr3G06470_001 GSMUA_Achr6G36380_001 GSMUA_Achr3G01310_001 GSMUA_Achr10G06570_001 GSMUA_Achr9G04790_001 GSMUA_Achr2G15910_001 GSMUA_Achr9G20500_001 GSMUA_Achr8G32660_001 GSMUA_Achr6G31062_001 GSMUA_Achr4G19690_001 GSMUA_Achr9G14830_001 GSMUA_Achr9G01320_001 GSMUA_AchrUn_randomG15090_001 GSMUA_Achr11G20190_001 GSMUA_AchrUn_randomG17820_001 GSMUA_Achr2G09880_001 GSMUA_Achr6G31430_001 GSMUA_Achr5G26000_001
GSMUA_Achr8G05310_001 GSMUA_AchrUn_randomG21600_001 GSMUA_AchrUn_randomG24860_001 GSMUA_Achr10G09560_001 GSMUA_AchrUn_randomG25900_001 GSMUA_Achr7G23920_001 GSMUA_Achr7G10440_001 GSMUA_Achr6G10370_001 GSMUA_Achr4G18340_001 GSMUA_Achr6G19930_001 GSMUA_Achr10G24600_001 GSMUA_Achr3G23540_001 GSMUA_Achr11G00880_001 GSMUA_Achr2G23040_001 GSMUA_Achr10G10690_001 GSMUA_AchrUn_randomG12280_001 GSMUA_Achr7G07640_001 GSMUA_Achr6G26750_001 GSMUA_Achr9G30090_001 GSMUA_AchrUn_randomG16550_001 GSMUA_AchrUn_randomG04230_001 GSMUA_Achr1G17150_001 GSMUA_Achr2G04170_001 GSMUA_Achr6G20820_001 GSMUA_Achr9G28430_001
GSMUA_Achr3G30760_001 GSMUA_Achr1G13750_001 GSMUA_Achr11G01470_001 GSMUA_AchrUn_randomG00450_001 GSMUA_Achr7G09780_001 GSMUA_Achr9G02780_001 GSMUA_Achr8G00570_001 GSMUA_Achr3G17120_001 GSMUA_Achr3G29910_001 GSMUA_Achr3G08810_001 GSMUA_Achr9G14360_001 GSMUA_Achr4G18010_001 GSMUA_Achr5G23213_001 GSMUA_Achr8G00250_001 GSMUA_Achr9G21430_001 GSMUA_Achr2G22500_001 GSMUA_Achr8G10220_001 GSMUA_Achr9G27820_001 GSMUA_Achr3G19542_001 GSMUA_Achr6G18940_001 GSMUA_Achr10G00380_001 GSMUA_Achr9G16050_001 GSMUA_Achr6G17020_001 GSMUA_Achr5G08960_001 GSMUA_Achr11G18742_001
GSMUA_Achr11G05950_001 GSMUA_Achr7G12750_001 GSMUA_Achr8G08430_001 GSMUA_Achr4G10696_001 GSMUA_Achr7G20660_001 GSMUA_AchrUn_randomG10300_001 GSMUA_Achr8G29410_001 GSMUA_Achr1G16370_001 GSMUA_Achr2G04380_001 GSMUA_Achr1G15980_001 GSMUA_Achr5G22000_001 GSMUA_Achr3G07133_001 GSMUA_Achr10G16340_001 GSMUA_Achr4G15960_001 GSMUA_Achr4G08900_001 GSMUA_Achr7G24150_001 GSMUA_Achr8G04800_001 GSMUA_Achr4G20110_001 GSMUA_Achr8G28920_001 GSMUA_Achr7G04390_001 GSMUA_Achr3G30120_001 GSMUA_Achr10G02040_001 GSMUA_Achr6G32720_001 GSMUA_Achr10G01170_001 GSMUA_Achr6G06290_001
GSMUA_Achr1G06890_001 GSMUA_Achr2G15410_001 GSMUA_Achr8G22110_001 GSMUA_Achr6G29150_001 GSMUA_Achr3G24890_001 GSMUA_Achr6G24470_001 GSMUA_Achr6G36190_001 GSMUA_AchrUn_randomG16150_001 GSMUA_Achr7G07230_001 GSMUA_Achr3G25930_001 GSMUA_Achr6G13160_001 GSMUA_Achr2G05350_001 GSMUA_Achr8G07370_001 GSMUA_Achr4G33370_001 GSMUA_Achr3G19280_001 GSMUA_Achr9G29490_001 GSMUA_Achr4G17300_001 GSMUA_Achr10G29940_001 GSMUA_Achr6G33010_001 GSMUA_Achr9G24660_001 GSMUA_Achr2G05330_001 GSMUA_Achr4G23100_001 GSMUA_Achr5G25270_001 GSMUA_Achr4G04380_001 GSMUA_Achr4G06290_001
GSMUA_Achr11G02480_001 GSMUA_Achr10G16680_001 GSMUA_Achr6G10270_001 GSMUA_Achr5G01970_001 GSMUA_Achr5G16360_001 GSMUA_Achr8G26190_001 GSMUA_Achr4G08310_001 GSMUA_Achr11G14962_001 GSMUA_AchrUn_randomG14740_001 GSMUA_Achr3G00230_001 GSMUA_Achr10G10470_001 GSMUA_Achr5G09980_001 GSMUA_Achr11G03710_001 GSMUA_Achr11G20970_001 GSMUA_Achr9G08170_001 GSMUA_Achr10G12420_001 GSMUA_Achr4G27060_001 GSMUA_Achr2G01510_001 GSMUA_Achr7G20920_001 GSMUA_Achr7G27320_001 GSMUA_Achr4G28980_001 GSMUA_Achr2G15190_001 GSMUA_Achr6G01890_001 GSMUA_Achr4G23110_001 GSMUA_Achr3G07940_001
GSMUA_Achr7G22220_001 GSMUA_Achr10G14130_001 GSMUA_Achr2G21070_001 GSMUA_Achr2G05090_001 GSMUA_Achr11G10470_001 GSMUA_Achr8G08520_001 GSMUA_Achr1G11360_001 GSMUA_AchrUn_randomG25770_001 GSMUA_Achr2G07520_001 GSMUA_Achr5G11640_001 GSMUA_Achr10G15800_001 GSMUA_Achr5G10550_001 GSMUA_AchrUn_randomG20910_001 GSMUA_Achr11G22580_001 GSMUA_Achr4G09470_001 GSMUA_Achr10G27833_001 GSMUA_Achr8G20960_001 GSMUA_Achr8G15140_001 GSMUA_Achr3G25180_001 GSMUA_Achr9G02000_001 GSMUA_Achr2G11870_001 GSMUA_Achr10G30990_001 GSMUA_Achr10G31500_001 GSMUA_Achr10G30780_001 GSMUA_Achr1G14000_001
GSMUA_Achr11G23590_001 GSMUA_Achr3G26440_001 GSMUA_Achr10G17000_001 GSMUA_Achr8G26500_001 GSMUA_Achr6G14300_001 GSMUA_Achr7G10730_001 GSMUA_Achr1G16710_001 GSMUA_Achr3G04660_001 GSMUA_Achr9G30480_001 GSMUA_Achr7G26790_001 GSMUA_Achr5G25430_001 GSMUA_Achr3G30640_001 GSMUA_Achr4G20740_001 GSMUA_Achr4G13650_001 GSMUA_Achr8G00040_001 GSMUA_Achr2G19400_001 GSMUA_Achr3G26860_001 GSMUA_Achr6G22640_001 GSMUA_Achr10G01150_001 GSMUA_AchrUn_randomG00310_001 GSMUA_Achr7G26030_001 GSMUA_Achr6G36410_001 GSMUA_Achr9G17970_001 GSMUA_Achr6G31140_001 GSMUA_Achr11G10570_001
GSMUA_Achr3G19350_001 GSMUA_Achr11G24010_001 GSMUA_Achr7G12200_001 GSMUA_Achr7G08060_001 GSMUA_Achr8G16110_001 GSMUA_Achr4G28470_001 GSMUA_Achr10G14850_001 GSMUA_Achr11G10810_001 GSMUA_Achr5G14070_001 GSMUA_Achr5G29150_001 GSMUA_Achr1G02820_001 GSMUA_Achr8G19970_001 GSMUA_Achr4G23050_001 GSMUA_Achr6G32950_001 GSMUA_Achr1G27560_001 GSMUA_Achr10G17510_001 GSMUA_Achr10G31040_001 GSMUA_AchrUn_randomG22260_001 GSMUA_Achr1G14820_001 GSMUA_Achr4G02020_001 GSMUA_Achr3G03740_001 GSMUA_Achr5G27730_001 GSMUA_Achr3G19740_001 GSMUA_Achr11G02830_001 GSMUA_Achr3G05990_001
GSMUA_Achr3G09350_001 GSMUA_Achr3G02330_001 GSMUA_Achr7G00500_001 GSMUA_Achr9G17900_001 GSMUA_Achr10G01250_001 GSMUA_Achr8G23040_001 GSMUA_Achr6G34100_001 GSMUA_Achr6G16400_001 GSMUA_Achr11G10620_001 GSMUA_Achr10G15770_001 GSMUA_Achr2G14770_001 GSMUA_Achr7G04220_001 GSMUA_Achr1G04550_001 GSMUA_Achr11G23210_001 GSMUA_Achr9G00990_001 GSMUA_Achr7G17990_001 GSMUA_Achr9G18710_001 GSMUA_Achr10G09030_001 GSMUA_Achr8G28140_001 GSMUA_Achr2G06260_001 GSMUA_Achr10G26570_001 GSMUA_Achr7G09390_001 GSMUA_Achr4G21790_001 GSMUA_Achr11G17090_001 GSMUA_Achr7G04440_001
GSMUA_Achr3G23730_001 GSMUA_Achr4G24060_001 GSMUA_Achr2G03962_001 GSMUA_Achr9G28020_001 GSMUA_Achr8G10250_001 GSMUA_Achr9G27880_001 GSMUA_AchrUn_randomG20470_001 GSMUA_Achr3G14850_001 GSMUA_Achr10G20040_001 GSMUA_AchrUn_randomG19990_001 GSMUA_Achr6G26970_001 GSMUA_Achr3G09970_001 GSMUA_Achr2G15980_001 GSMUA_Achr8G06150_001 GSMUA_Achr6G12280_001 GSMUA_Achr9G24602_001 GSMUA_Achr3G15450_001 GSMUA_Achr7G00850_001 GSMUA_Achr5G24120_001 GSMUA_Achr11G12640_001 GSMUA_Achr10G10870_001 GSMUA_Achr10G19240_001 GSMUA_Achr10G08740_001 GSMUA_Achr4G21190_001 GSMUA_Achr5G00800_001
GSMUA_Achr3G21440_001 GSMUA_Achr3G19570_001 GSMUA_Achr6G22740_001 GSMUA_Achr3G11710_001 GSMUA_Achr3G14920_001 GSMUA_Achr7G15940_001 GSMUA_Achr11G07640_001 GSMUA_Achr5G17820_001 GSMUA_Achr4G10782_001 GSMUA_Achr1G04900_001 GSMUA_Achr1G02200_001 GSMUA_Achr6G32320_001 GSMUA_Achr4G16710_001 GSMUA_Achr8G15880_001 GSMUA_Achr5G00320_001 GSMUA_Achr9G07450_001 GSMUA_Achr1G06920_001 GSMUA_Achr11G07030_001 GSMUA_Achr9G07570_001 GSMUA_Achr7G07820_001 GSMUA_Achr1G15540_001 GSMUA_Achr2G10890_001 GSMUA_Achr3G13170_001 GSMUA_AchrUn_randomG20810_001 GSMUA_Achr9G16880_001
GSMUA_Achr11G02490_001 GSMUA_Achr8G32020_001 GSMUA_Achr11G07850_001 GSMUA_Achr11G01050_001 GSMUA_Achr2G15240_001 GSMUA_Achr1G20190_001 GSMUA_Achr4G13470_001 GSMUA_AchrUn_randomG04410_001 GSMUA_Achr3G12930_001 GSMUA_Achr1G12120_001 GSMUA_Achr6G16440_001 GSMUA_Achr8G14840_001 GSMUA_Achr6G01560_001 GSMUA_Achr10G29880_001 GSMUA_Achr10G21590_001 GSMUA_Achr10G17180_001 GSMUA_Achr2G04390_001 GSMUA_Achr4G11850_001 GSMUA_Achr8G27890_001 GSMUA_Achr8G06260_001 GSMUA_Achr3G29900_001 GSMUA_Achr10G27040_001 GSMUA_Achr5G23660_001 GSMUA_AchrUn_randomG13540_001 GSMUA_Achr3G16690_001
GSMUA_Achr7G27420_001 GSMUA_Achr10G27834_001 GSMUA_Achr10G24270_001 GSMUA_Achr6G03340_001 GSMUA_Achr7G06620_001 GSMUA_Achr3G00840_001 GSMUA_Achr5G16760_001 GSMUA_Achr10G28210_001 GSMUA_Achr11G25590_001 GSMUA_Achr8G22240_001 GSMUA_Achr10G28080_001 GSMUA_Achr4G08220_001 GSMUA_Achr7G13830_001 GSMUA_Achr7G04570_001 GSMUA_Achr6G15930_001 GSMUA_AchrUn_randomG11760_001 GSMUA_Achr7G02650_001 GSMUA_Achr5G13860_001 GSMUA_Achr11G20460_001 GSMUA_Achr3G19420_001 GSMUA_Achr4G25213_001 GSMUA_Achr3G06420_001 GSMUA_Achr7G14330_001 GSMUA_Achr1G09710_001 GSMUA_Achr7G22890_001
GSMUA_Achr8G18750_001 GSMUA_Achr2G03100_001 GSMUA_Achr7G20950_001 GSMUA_Achr5G03560_001 GSMUA_Achr1G04220_001 GSMUA_AchrUn_randomG25960_001 GSMUA_Achr10G28160_001 GSMUA_Achr4G18420_001 GSMUA_Achr1G15920_001 GSMUA_Achr5G03420_001 GSMUA_Achr5G21820_001 GSMUA_Achr2G03400_001 GSMUA_Achr5G27440_001 GSMUA_Achr7G27110_001 GSMUA_Achr4G18740_001 GSMUA_Achr2G07710_001 GSMUA_Achr1G10650_001 GSMUA_Achr6G35690_001 GSMUA_Achr8G06930_001 GSMUA_Achr6G21630_001 GSMUA_Achr6G16790_001 GSMUA_Achr10G23550_001 GSMUA_Achr9G22830_001 GSMUA_Achr4G04960_001 GSMUA_Achr5G01210_001
GSMUA_Achr6G25190_001 GSMUA_Achr11G25380_001 GSMUA_Achr4G06230_001 GSMUA_Achr6G04730_001 GSMUA_Achr2G21100_001 GSMUA_Achr5G05530_001 GSMUA_Achr5G14310_001 GSMUA_Achr6G24940_001 GSMUA_Achr9G13100_001 GSMUA_Achr10G11240_001 GSMUA_Achr9G14370_001 GSMUA_Achr2G08180_001 GSMUA_Achr3G01280_001 GSMUA_Achr8G16960_001 GSMUA_Achr1G07050_001 GSMUA_Achr9G16890_001 GSMUA_Achr7G16700_001 GSMUA_Achr8G04700_001 GSMUA_Achr2G11370_001 GSMUA_Achr5G02970_001 GSMUA_Achr2G14690_001 GSMUA_Achr5G17590_001 GSMUA_Achr1G28040_001 GSMUA_Achr4G03670_001 GSMUA_Achr1G23190_001
GSMUA_AchrUn_randomG21200_001 GSMUA_Achr4G21700_001 GSMUA_Achr3G14390_001 GSMUA_Achr4G29360_001 GSMUA_Achr3G02920_001 GSMUA_Achr7G04400_001 GSMUA_Achr10G29870_001 GSMUA_Achr11G15420_001 GSMUA_Achr10G09220_001 GSMUA_Achr8G25710_001 GSMUA_Achr5G13250_001 GSMUA_Achr4G32760_001 GSMUA_Achr10G24750_001 GSMUA_Achr10G01960_001 GSMUA_Achr1G04480_001 GSMUA_Achr2G16390_001 GSMUA_Achr2G21430_001 GSMUA_Achr7G22882_001 GSMUA_Achr5G20290_001 GSMUA_Achr2G21990_001 GSMUA_Achr3G14890_001 GSMUA_AchrUn_randomG28992_001 GSMUA_Achr8G07270_001 GSMUA_Achr1G01660_001 GSMUA_Achr6G33870_001
GSMUA_Achr11G05080_001 GSMUA_Achr8G23230_001 GSMUA_Achr3G10920_001 GSMUA_Achr9G26540_001 GSMUA_Achr2G17360_001 GSMUA_Achr10G13190_001 GSMUA_Achr1G01590_001 GSMUA_AchrUn_randomG22280_001 GSMUA_Achr1G11650_001 GSMUA_Achr2G14210_001 GSMUA_Achr1G04160_001 GSMUA_Achr4G11190_001 GSMUA_Achr5G13440_001 GSMUA_Achr6G28310_001 GSMUA_Achr6G23720_001 GSMUA_Achr6G22940_001 GSMUA_Achr8G06800_001 GSMUA_Achr11G22052_001 GSMUA_Achr5G09240_001 GSMUA_Achr11G08910_001 GSMUA_Achr4G04780_001 GSMUA_Achr2G10020_001 GSMUA_Achr2G11540_001 GSMUA_Achr5G19150_001 GSMUA_Achr8G02192_001
GSMUA_AchrUn_randomG09920_001 GSMUA_Achr11G21190_001 GSMUA_Achr2G20820_001 GSMUA_Achr7G19550_001 GSMUA_Achr10G05930_001 GSMUA_Achr9G09100_001 GSMUA_Achr11G24940_001 GSMUA_Achr11G05540_001 GSMUA_Achr6G15420_001 GSMUA_Achr1G27070_001 GSMUA_Achr5G22872_001 GSMUA_Achr6G22700_001 GSMUA_Achr3G24580_001 GSMUA_Achr11G07990_001 GSMUA_Achr6G02240_001 GSMUA_Achr9G20920_001 GSMUA_Achr8G06960_001 GSMUA_Achr4G23990_001 GSMUA_Achr6G29490_001 GSMUA_Achr4G05250_001 GSMUA_Achr8G30430_001 GSMUA_Achr3G32050_001 GSMUA_Achr9G22360_001 GSMUA_Achr3G09110_001 GSMUA_Achr2G23230_001
GSMUA_Achr3G20660_001 GSMUA_AchrUn_randomG26350_001 GSMUA_Achr9G00350_001 GSMUA_Achr8G11520_001 GSMUA_Achr9G16320_001 GSMUA_Achr11G20740_001 GSMUA_Achr5G13260_001 GSMUA_Achr10G31510_001 GSMUA_Achr7G07220_001 GSMUA_Achr1G03090_001 GSMUA_Achr6G05960_001 GSMUA_Achr3G21690_001 GSMUA_Achr1G13832_001 GSMUA_Achr7G21770_001 GSMUA_Achr7G14700_001 GSMUA_Achr11G16850_001 GSMUA_Achr10G05070_001 GSMUA_Achr8G01690_001 GSMUA_Achr4G08610_001 GSMUA_Achr8G25770_001 GSMUA_Achr11G16460_001 GSMUA_Achr11G19800_001 GSMUA_Achr10G18120_001 GSMUA_Achr6G05550_001 GSMUA_Achr2G17860_001
GSMUA_Achr10G25280_001 GSMUA_Achr1G06820_001 GSMUA_AchrUn_randomG23850_001 GSMUA_Achr10G03340_001 GSMUA_Achr1G15820_001 GSMUA_Achr2G12682_001 GSMUA_Achr5G19622_001 GSMUA_Achr8G11430_001 GSMUA_Achr3G19750_001 GSMUA_Achr2G01460_001 GSMUA_Achr3G19330_001 GSMUA_Achr3G12070_001 GSMUA_Achr1G09920_001 GSMUA_Achr9G19460_001 GSMUA_Achr11G24260_001 GSMUA_Achr7G08930_001 GSMUA_Achr7G10890_001 GSMUA_Achr2G02700_001 GSMUA_Achr7G23170_001 GSMUA_Achr8G23300_001 GSMUA_Achr11G10360_001 GSMUA_Achr2G12570_001 GSMUA_Achr11G20200_001 GSMUA_Achr3G06080_001 GSMUA_Achr11G03270_001
GSMUA_Achr8G06950_001 GSMUA_Achr6G31540_001 GSMUA_Achr5G19620_001 GSMUA_Achr4G23450_001 GSMUA_Achr1G12550_001 GSMUA_Achr5G23130_001 GSMUA_Achr6G25460_001 GSMUA_Achr3G11610_001 GSMUA_Achr11G12600_001 GSMUA_AchrUn_randomG16480_001 GSMUA_Achr2G10850_001 GSMUA_Achr1G16190_001 GSMUA_Achr9G03130_001 GSMUA_AchrUn_randomG14240_001 GSMUA_Achr9G15630_001 GSMUA_Achr1G15350_001 GSMUA_Achr6G02350_001 GSMUA_Achr5G09070_001 GSMUA_Achr11G00590_001 GSMUA_Achr4G31680_001 GSMUA_Achr8G13290_001 GSMUA_Achr7G27550_001 GSMUA_Achr1G16380_001 GSMUA_Achr2G18420_001 GSMUA_Achr2G14980_001
GSMUA_Achr4G11880_001 GSMUA_Achr7G15580_001 GSMUA_AchrUn_randomG08000_001 GSMUA_Achr8G08600_001 GSMUA_Achr2G23240_001 GSMUA_Achr3G25520_001 GSMUA_Achr5G27960_001 GSMUA_Achr4G26700_001 GSMUA_Achr7G11770_001 GSMUA_Achr7G26710_001 GSMUA_Achr4G24792_001 GSMUA_AchrUn_randomG25180_001 GSMUA_Achr9G28370_001 GSMUA_Achr5G15080_001 GSMUA_Achr6G09280_001 GSMUA_AchrUn_randomG15150_001 GSMUA_Achr8G27100_001 GSMUA_AchrUn_randomG26650_001 GSMUA_Achr11G06250_001 GSMUA_Achr1G22000_001 GSMUA_Achr2G20980_001 GSMUA_Achr1G19210_001 GSMUA_Achr11G08100_001 GSMUA_Achr1G13580_001 GSMUA_Achr8G00550_001
GSMUA_Achr3G31930_001 GSMUA_Achr11G19360_001 GSMUA_Achr2G04730_001 GSMUA_Achr11G13570_001 GSMUA_Achr11G01700_001 GSMUA_Achr11G20960_001 GSMUA_Achr3G28420_001 GSMUA_Achr10G04940_001 GSMUA_AchrUn_randomG24790_001 GSMUA_Achr11G07950_001 GSMUA_Achr11G19380_001 GSMUA_Achr8G11460_001 GSMUA_Achr10G08190_001 GSMUA_Achr4G22340_001 GSMUA_Achr9G11410_001 GSMUA_Achr11G26530_001 GSMUA_Achr5G10260_001 GSMUA_Achr6G29630_001 GSMUA_Achr3G09080_001 GSMUA_Achr2G07430_001 GSMUA_AchrUn_randomG01660_001 GSMUA_Achr8G22210_001 GSMUA_Achr6G21170_001 GSMUA_Achr7G21690_001 GSMUA_Achr1G23870_001
GSMUA_Achr10G27670_001 GSMUA_Achr8G06970_001 GSMUA_Achr2G23060_001 GSMUA_Achr6G01970_001 GSMUA_Achr3G02460_001 GSMUA_Achr4G26620_001 GSMUA_Achr1G04130_001 GSMUA_Achr10G27570_001 GSMUA_Achr11G22780_001 GSMUA_Achr11G25170_001 GSMUA_Achr7G11460_001 GSMUA_Achr3G15910_001 GSMUA_Achr9G05010_001 GSMUA_Achr6G30440_001 GSMUA_Achr3G12440_001 GSMUA_Achr7G14050_001 GSMUA_Achr1G18170_001 GSMUA_AchrUn_randomG20710_001 GSMUA_Achr8G02450_001 GSMUA_Achr9G08010_001 GSMUA_Achr1G25400_001 GSMUA_Achr3G00240_001 GSMUA_Achr10G22220_001 GSMUA_Achr1G15630_001 GSMUA_Achr8G09090_001
GSMUA_Achr4G14400_001 GSMUA_AchrUn_randomG28940_001 GSMUA_Achr6G28610_001 GSMUA_Achr9G08230_001 GSMUA_Achr9G22990_001 GSMUA_Achr8G26290_001 GSMUA_Achr5G07950_001 GSMUA_Achr7G00210_001 GSMUA_Achr8G21880_001 GSMUA_Achr8G12620_001 GSMUA_Achr1G23390_001 GSMUA_Achr9G15930_001 GSMUA_Achr10G27240_001 GSMUA_AchrUn_randomG25970_001 GSMUA_Achr9G04840_001 GSMUA_Achr8G10300_001 GSMUA_Achr6G35990_001 GSMUA_Achr4G16250_001 GSMUA_Achr8G28040_001 GSMUA_Achr2G20010_001 GSMUA_Achr7G11380_001 GSMUA_Achr8G12740_001 GSMUA_Achr11G21490_001 GSMUA_Achr9G09742_001 GSMUA_Achr4G08430_001
GSMUA_Achr7G14000_001 GSMUA_Achr6G02490_001 GSMUA_Achr4G33240_001 GSMUA_Achr10G28840_001 GSMUA_Achr6G19170_001 GSMUA_Achr8G05940_001 GSMUA_Achr6G25450_001 GSMUA_Achr5G17840_001 GSMUA_Achr6G00770_001 GSMUA_Achr1G14050_001 GSMUA_Achr4G23550_001 GSMUA_Achr4G25950_001 GSMUA_Achr4G26790_001 GSMUA_Achr1G10460_001 GSMUA_Achr6G15640_001 GSMUA_Achr11G22220_001 GSMUA_AchrUn_randomG05560_001 GSMUA_Achr4G25750_001 GSMUA_Achr9G08190_001 GSMUA_Achr2G16800_001 GSMUA_Achr1G17450_001 GSMUA_Achr9G07390_001 GSMUA_Achr6G36230_001 GSMUA_Achr6G19980_001 GSMUA_Achr5G17900_001
GSMUA_Achr3G17960_001 GSMUA_Achr5G22360_001 GSMUA_Achr3G01120_001 GSMUA_Achr11G16940_001 GSMUA_Achr10G10660_001 GSMUA_Achr3G01830_001 GSMUA_Achr11G03580_001 GSMUA_Achr9G18510_001 GSMUA_Achr11G25330_001 GSMUA_Achr4G30100_001 GSMUA_Achr3G28500_001 GSMUA_Achr6G09230_001 GSMUA_Achr2G00320_001 GSMUA_Achr1G12410_001 GSMUA_Achr6G30920_001 GSMUA_Achr7G17910_001 GSMUA_Achr6G29350_001 GSMUA_AchrUn_randomG15890_001 GSMUA_Achr11G08690_001 GSMUA_Achr6G33270_001 GSMUA_Achr3G08130_001 GSMUA_Achr4G25450_001 GSMUA_Achr8G09240_001 GSMUA_Achr11G06840_001 GSMUA_Achr6G02980_001
GSMUA_Achr9G08050_001 GSMUA_Achr4G26830_001 GSMUA_Achr5G21920_001 GSMUA_Achr7G04950_001 GSMUA_Achr9G09370_001 GSMUA_Achr5G26710_001 GSMUA_Achr4G13370_001 GSMUA_Achr4G19180_001 GSMUA_Achr10G23230_001 GSMUA_Achr6G20750_001 GSMUA_Achr10G21710_001 GSMUA_Achr10G06590_001 GSMUA_Achr8G26580_001 GSMUA_Achr1G05110_001 GSMUA_Achr3G31140_001 GSMUA_Achr5G05350_001 GSMUA_Achr11G14390_001 GSMUA_Achr9G15280_001 GSMUA_Achr3G15000_001 GSMUA_Achr4G29370_001 GSMUA_Achr10G23240_001 GSMUA_Achr9G03190_001 GSMUA_Achr1G15400_001 GSMUA_AchrUn_randomG26570_001 GSMUA_Achr11G19510_001
GSMUA_Achr2G13180_001 GSMUA_Achr5G18790_001 GSMUA_Achr6G35123_001 GSMUA_Achr1G27650_001 GSMUA_Achr3G12940_001 GSMUA_Achr4G26290_001 GSMUA_Achr8G03540_001 GSMUA_Achr2G11970_001 GSMUA_Achr11G02940_001 GSMUA_Achr9G17600_001 GSMUA_Achr2G07170_001 GSMUA_Achr9G26150_001 GSMUA_Achr9G05030_001 GSMUA_Achr4G13620_001 GSMUA_Achr11G07660_001 GSMUA_Achr4G19990_001 GSMUA_Achr10G00370_001 GSMUA_Achr5G01630_001 GSMUA_Achr6G13760_001 GSMUA_Achr3G16470_001 GSMUA_Achr11G18090_001 GSMUA_Achr5G04430_001 GSMUA_Achr8G13570_001 GSMUA_Achr6G13310_001 GSMUA_Achr3G32330_001
GSMUA_Achr8G03510_001 GSMUA_Achr2G00570_001 GSMUA_Achr11G26110_001 GSMUA_Achr10G02130_001 GSMUA_Achr8G14450_001 GSMUA_Achr2G19360_001 GSMUA_Achr4G28460_001 GSMUA_Achr10G26760_001 GSMUA_Achr11G14540_001 GSMUA_Achr9G03230_001 GSMUA_Achr7G13020_001 GSMUA_Achr8G28930_001 GSMUA_Achr7G04890_001 GSMUA_Achr9G14740_001 GSMUA_AchrUn_randomG21332_001 GSMUA_Achr10G04440_001 GSMUA_Achr4G16590_001 GSMUA_Achr8G32030_001 GSMUA_Achr8G06340_001 GSMUA_Achr10G30630_001 GSMUA_Achr11G23660_001 GSMUA_Achr3G04040_001 GSMUA_Achr8G16920_001 GSMUA_AchrUn_randomG19830_001 GSMUA_Achr11G11630_001
GSMUA_Achr2G05370_001 GSMUA_Achr8G24400_001 GSMUA_Achr7G21110_001 GSMUA_Achr8G01790_001 GSMUA_Achr1G06280_001 GSMUA_Achr1G26920_001 GSMUA_Achr4G26820_001 GSMUA_Achr10G14090_001 GSMUA_Achr10G03000_001 GSMUA_Achr11G06900_001 GSMUA_Achr5G15270_001 GSMUA_Achr2G21090_001 GSMUA_Achr2G20760_001 GSMUA_Achr11G09520_001 GSMUA_Achr1G09130_001 GSMUA_Achr8G26490_001 GSMUA_Achr3G23290_001 GSMUA_Achr3G31640_001 GSMUA_Achr5G22330_001 GSMUA_Achr2G09390_001 GSMUA_Achr3G05420_001 GSMUA_Achr1G08770_001 GSMUA_Achr10G31100_001 GSMUA_Achr1G21370_001 GSMUA_Achr1G23710_001
GSMUA_Achr10G17960_001 GSMUA_Achr1G23990_001 GSMUA_Achr2G20020_001 GSMUA_Achr11G20060_001 GSMUA_Achr4G10130_001 GSMUA_Achr3G01940_001 GSMUA_Achr5G02430_001 GSMUA_Achr9G08000_001 GSMUA_Achr10G26450_001 GSMUA_AchrUn_randomG18712_001 GSMUA_Achr2G03150_001 GSMUA_Achr7G19100_001 GSMUA_Achr5G01260_001 GSMUA_Achr2G22560_001 GSMUA_Achr10G09140_001 GSMUA_Achr6G00370_001 GSMUA_Achr9G23280_001 GSMUA_Achr3G17210_001 GSMUA_Achr7G16290_001 GSMUA_Achr5G27480_001 GSMUA_Achr6G31622_001 GSMUA_Achr3G32470_001 GSMUA_Achr3G12890_001 GSMUA_Achr9G21190_001 GSMUA_Achr4G25710_001
GSMUA_AchrUn_randomG05840_001 GSMUA_Achr8G32550_001 GSMUA_Achr9G03390_001 GSMUA_Achr10G30490_001 GSMUA_Achr1G18340_001 GSMUA_Achr9G24750_001 GSMUA_Achr2G02970_001 GSMUA_Achr10G12780_001 GSMUA_Achr1G25610_001 GSMUA_Achr2G05900_001 GSMUA_Achr9G12760_001 GSMUA_Achr9G10790_001 GSMUA_Achr8G22950_001 GSMUA_Achr8G19390_001 GSMUA_Achr3G08800_001 GSMUA_Achr7G01360_001 GSMUA_Achr2G07390_001 GSMUA_Achr11G08600_001 GSMUA_Achr9G16930_001 GSMUA_Achr1G03552_001 GSMUA_Achr9G04650_001 GSMUA_Achr3G19790_001 GSMUA_Achr6G24400_001 GSMUA_Achr10G22240_001 GSMUA_Achr4G27410_001
GSMUA_Achr9G23270_001 GSMUA_Achr9G13800_001 GSMUA_AchrUn_randomG12190_001 GSMUA_Achr10G23520_001 GSMUA_Achr6G16730_001 GSMUA_Achr3G22200_001 GSMUA_Achr4G07630_001 GSMUA_Achr10G27000_001 GSMUA_Achr11G11700_001 GSMUA_Achr6G07810_001 GSMUA_Achr3G01420_001 GSMUA_Achr3G29160_001 GSMUA_AchrUn_randomG11280_001 GSMUA_AchrUn_randomG28530_001 GSMUA_Achr9G23790_001 GSMUA_AchrUn_randomG03880_001 GSMUA_Achr8G18450_001 GSMUA_Achr6G27960_001 GSMUA_Achr8G20350_001 GSMUA_Achr5G01720_001 GSMUA_AchrUn_randomG11420_001 GSMUA_Achr9G18500_001 GSMUA_Achr1G25710_001 GSMUA_Achr4G32040_001 GSMUA_Achr9G19800_001
GSMUA_Achr11G09330_001 GSMUA_Achr9G22890_001 GSMUA_Achr1G22440_001 GSMUA_Achr2G02010_001 GSMUA_Achr6G25560_001 GSMUA_Achr11G12400_001 GSMUA_Achr3G12810_001 GSMUA_Achr5G29330_001 GSMUA_Achr5G25060_001 GSMUA_Achr4G26940_001 GSMUA_Achr5G05830_001 GSMUA_Achr10G03470_001 GSMUA_Achr9G17380_001 GSMUA_Achr2G00800_001 GSMUA_Achr10G29580_001 GSMUA_Achr8G22690_001 GSMUA_AchrUn_randomG25660_001 GSMUA_Achr6G28090_001 GSMUA_Achr2G15290_001 GSMUA_Achr7G27270_001 GSMUA_Achr7G19880_001 GSMUA_Achr9G15350_001 GSMUA_Achr9G11150_001 GSMUA_Achr3G31950_001 GSMUA_Achr8G02320_001
GSMUA_Achr8G31070_001 GSMUA_Achr9G11440_001 GSMUA_Achr10G11720_001 GSMUA_Achr8G08790_001 GSMUA_Achr3G32450_001 GSMUA_AchrUn_randomG20200_001 GSMUA_Achr5G25760_001 GSMUA_Achr1G04210_001 GSMUA_Achr2G03000_001 GSMUA_Achr7G01340_001 GSMUA_Achr6G36600_001 GSMUA_Achr3G09160_001 GSMUA_Achr4G03200_001 GSMUA_AchrUn_randomG17230_001 GSMUA_Achr1G01620_001 GSMUA_Achr2G01040_001 GSMUA_Achr10G26160_001 GSMUA_Achr3G04590_001 GSMUA_AchrUn_randomG22670_001 GSMUA_Achr10G04900_001 GSMUA_Achr5G12170_001 GSMUA_Achr8G14170_001 GSMUA_Achr10G11420_001 GSMUA_AchrUn_randomG00040_001 GSMUA_Achr5G17860_001
GSMUA_Achr7G12150_001 GSMUA_Achr11G08260_001 GSMUA_Achr10G12450_001 GSMUA_Achr6G05830_001 GSMUA_Achr10G07850_001 GSMUA_Achr11G07530_001 GSMUA_Achr4G24200_001 GSMUA_Achr4G32810_001 GSMUA_Achr8G08000_001 GSMUA_Achr1G10120_001 GSMUA_Achr10G16950_001 GSMUA_Achr10G28070_001 GSMUA_Achr9G04740_001 GSMUA_Achr8G19570_001 GSMUA_Achr6G30830_001 GSMUA_Achr6G34400_001 GSMUA_Achr4G24650_001 GSMUA_Achr10G08130_001 GSMUA_Achr7G03880_001 GSMUA_AchrUn_randomG13340_001 GSMUA_Achr11G13540_001
